1-deoxy-D-xylulose 5-phosphate biosynthesis in Streptomyces natalensis ATCC 27448

Class: Metabolic intermediate biosynthesis. Proteins placed by automatic annotation (unreviewed entries).

Sub-pathway: 1-deoxy-D-xylulose 5-phosphate from D-glyceraldehyde 3-phosphate and pyruvate
Step 1 of 1: 1-deoxy-D-xylulose-5-phosphate synthase (EC 2.2.1.7). Genes: dxs (SNA_30725, A0A0D7CF83), dxs (SNA_26260, A0A0D7CI62)
  D-glyceraldehyde 3-phosphate + pyruvate + H(+) = 1-deoxy-D-xylulose 5-phosphate + CO2 [RHEA:12605]
